tRNA modification in Granulosicoccus antarcticus IMCC3135

Genome GCF_002215215.1 (Gammaproteobacteria); 40 of 67 orthologous groups present.

- DusA, tRNA-dihydrouridine synthase (COG0042; EC 1.3.1.91): IMCC3135_RS06505 (WP_205738107.1, 327 aa), IMCC3135_RS23120 (WP_088919744.1, 340 aa), IMCC3135_RS26415 (WP_236994663.1, 321 aa)
- MiaA, tRNA A37 N6-isopentenylltransferase MiaA (COG0324; EC 2.5.1.75): IMCC3135_RS11620 (WP_236994773.1, 334 aa)
- MiaB, tRNA A37 methylthiotransferase MiaB (COG0621; EC 2.8.4.3): IMCC3135_RS10090 (WP_088917486.1, 452 aa), IMCC3135_RS11425 (WP_088917720.1, 430 aa), IMCC3135_RS22490 (WP_088919630.1, 442 aa)
- TsaB, tRNA A37 threonylcarbamoyladenosine modification protein TsaB (COG1214): IMCC3135_RS25905 (WP_088920224.1, 238 aa)
- TsaC, tRNA A37 threonylcarbamoyladenosine synthetase subunit TsaC/SUA5/YrdC (COG0009; EC 2.7.7.87): IMCC3135_RS06665 (WP_088916897.1, 181 aa), IMCC3135_RS26045 (WP_088920247.1, 207 aa)
- TsaD, tRNA A37 threonylcarbamoyltransferase TsaD (COG0533; EC 2.3.1.234): IMCC3135_RS05100 (WP_088921685.1, 343 aa)
- TsaE, tRNA A37 threonylcarbamoyladenosine biosynthesis protein TsaE (COG0802): IMCC3135_RS11600 (WP_088917754.1, 160 aa)
- TcdA, tRNA A37 threonylcarbamoyladenosine dehydratase (COG1179): IMCC3135_RS04940 (WP_088916589.1, 265 aa)
- Bud32, tRNA A37 threonylcarbamoyltransferase component Bud32 (COG3642): IMCC3135_RS06765 (WP_088916915.1, 255 aa)
- TrmB, tRNA G46 N7-methylase TrmB (COG0220; EC 2.1.1.33): IMCC3135_RS04925 (WP_088916587.1, 236 aa)
- TrmD, tRNA G37 N-methylase TrmD (COG0336; EC 2.1.1.228): IMCC3135_RS29385 (WP_205738193.1, 257 aa)
- MnmA, tRNA U34 2-thiouridine synthase MnmA/TrmU, contains the PP-loop ATPase domain (COG0482; EC 2.8.1.13): IMCC3135_RS24295 (WP_205738164.1, 356 aa)
- MnmC, tRNA U34 5-methylaminomethyl-2-thiouridine-forming methyltransferase MnmC (COG4121; EC 2.1.1.61): IMCC3135_RS21990 (WP_088919549.1, 226 aa)
- MnmE, tRNA U34 5-carboxymethylaminomethyl modifying GTPase MnmE/TrmE (COG0486): IMCC3135_RS06360 (WP_088916840.1, 542 aa), IMCC3135_RS33805 (WP_088921602.1, 446 aa)
- MnmG, tRNA U34 5-carboxymethylaminomethyl modifying enzyme MnmG/GidA (COG0445): IMCC3135_RS33755 (WP_088921593.1, 636 aa)
- PcnB, tRNA nucleotidyltransferase/poly(A) polymerase (COG0617; EC 2.7.7.72): IMCC3135_RS05290 (WP_088916653.1, 410 aa), IMCC3135_RS29350 (WP_157736348.1, 541 aa)
- QueA, S-adenosylmethionine:tRNA-ribosyltransferase-isomerase (queuine synthetase) (COG0809; EC 2.4.99.17): IMCC3135_RS25385 (WP_088922070.1, 369 aa)
- QueC, 7-cyano-7-deazaguanine synthase (queuosine biosynthesis) (COG0603; EC 6.3.4.20): IMCC3135_RS21125 (WP_088919399.1, 229 aa)
- QueD, 6-pyruvoyl-tetrahydropterin synthase (COG0720; EC 4.1.2.50): IMCC3135_RS05385 (WP_088916671.1, 134 aa)
- QueFC, NADPH-dependent 7-cyano-7-deazaguanine reductase QueF, C-terminal domain (COG0780; EC 1.7.1.13): IMCC3135_RS35170 (WP_088919400.1, 155 aa)
- QueG, Epoxyqueuosine reductase QueG (queuosine biosynthesis) (COG1600; EC 1.17.99.6): IMCC3135_RS18175 (WP_088918895.1, 1068 aa), IMCC3135_RS25050 (WP_088920081.1, 356 aa)
- SelU, tRNA 2-selenouridine synthase SelU, contains rhodanese domain (COG2603; EC 2.5.1.-): IMCC3135_RS26645 (WP_088920357.1, 376 aa)
- SpoU, tRNA G18 (ribose-2'-O)-methylase SpoU (COG0566; EC 2.1.1.34): IMCC3135_RS24740 (WP_088920027.1, 250 aa)
- TadA, tRNA(Arg) A34 adenosine deaminase TadA (COG0590; EC 3.5.4.33): IMCC3135_RS04740 (WP_088921678.1, 201 aa), IMCC3135_RS11075 (WP_088917657.1, 155 aa), IMCC3135_RS26980 (WP_088920417.1, 148 aa)
- RluF, tRNA(Tyr)-35 pseudouridylate synthase RluF (COG1187): IMCC3135_RS01675 (WP_088916004.1, 194 aa), IMCC3135_RS21110 (WP_236994629.1, 246 aa), IMCC3135_RS21920 (WP_088919536.1, 272 aa)
- Tgt, Queuine/archaeosine tRNA-ribosyltransferase (COG0343; EC 2.4.2.29): IMCC3135_RS25380 (WP_088922069.1, 371 aa)
- TilS, tRNA(Ile)-lysidine synthase TilS/MesJ or tRNA-C32 2-thiocytidine synthase TtcA (COG0037; EC 6.3.4.19;EC 2.8.1.-): IMCC3135_RS11510 (WP_236994771.1, 271 aa), IMCC3135_RS23515 (WP_088919815.1, 470 aa)
- TmcA, tRNA(Met) C34 N-acetyltransferase TmcA (COG1444; EC 2.3.1.193): IMCC3135_RS07890 (WP_088917111.1, 661 aa)
- Trm4, tRNA-C34 or C48 C5-methylase Trm4/Trm9 (COG0144; EC:2.1.1.229;EC 2.1.1.-): IMCC3135_RS06695 (WP_205737940.1, 434 aa)
- Trm7, tRNA-C32/G34 (ribose-2'-O)-methylase Trm7 (COG0293; EC 2.1.1.205): IMCC3135_RS10860 (WP_088917620.1, 207 aa)
- TrmA, tRNA/tmRNA/rRNA uracil-C5-methylase, TrmA/RlmC/RlmD family (COG2265; EC 2.1.1.35;EC 2.1.1.189;EC 2.1.1.190): IMCC3135_RS21490 (WP_088919465.1, 386 aa)
- TrmJ, tRNA-C32,U32 (ribose-2'-O)-methylase TrmJ or a related methyltransferase (COG0565; EC 2.1.1.200): IMCC3135_RS25355 (WP_088920129.1, 265 aa)
- CmoM, tRNA-U34 5-carboxymethoxyuridine methylase CmoM (COG2227; EC:2.1.1.-): IMCC3135_RS06725 (WP_088916907.1, 186 aa), IMCC3135_RS15860 (WP_205738069.1, 261 aa), IMCC3135_RS22015 (WP_205737668.1, 448 aa), IMCC3135_RS25560 (WP_088922073.1, 242 aa), IMCC3135_RS28745 (WP_088920716.1, 253 aa), IMCC3135_RS30415 (WP_088921009.1, 237 aa)
- TapT, tRNA-U47 aminocarboxypropyltransferase TapT (COG1187; EC:2.5.1.25): IMCC3135_RS01675 (WP_088916004.1, 194 aa), IMCC3135_RS21110 (WP_236994629.1, 246 aa), IMCC3135_RS21920 (WP_088919536.1, 272 aa)
- TrmL, tRNA(Leu) C34 or U34 (ribose-2'-O)-methylase TrmL, contains SPOUT domain (COG0219; EC 2.1.1.207): IMCC3135_RS30605 (WP_088922173.1, 159 aa)
- TrmO, tRNA (Thr-GGU) A37 N6-methylase (COG1720; EC 2.1.1.-): IMCC3135_RS02445 (WP_088916139.1, 245 aa)
- Trm14, tRNA-G6 N2-methylase Trm14 (COG0116; EC 2.1.1.256): IMCC3135_RS26750 (WP_088920377.1, 791 aa)
- TruA, tRNA-U38,U39,U40 pseudouridine synthase TruA (COG0101; EC 5.4.99.12): IMCC3135_RS26120 (WP_088920260.1, 265 aa)
- TruB, tRNA-U55 pseudouridine synthase TruB (COG0130; EC 5.4.99.25): IMCC3135_RS11060 (WP_088917654.1, 325 aa)
- TruD, tRNA(Glu) U13 pseudouridine synthase TruD (COG0585; EC 5.4.99.27): IMCC3135_RS21935 (WP_088919539.1, 382 aa)
Not found in this genome: MiaE (COG4445), Pcc1 (COG2892), Trm11 (COG1041), QueE (COG0602), CCA1 (COG1746), Cgi121 (COG1617), Gcd14 (COG2519), Pus10 (COG1258), SEN2 (COG1676), Tan1 (COG1818), Thg1 (COG4021), TiaS (COG1571), TmcAL (COG1323), Trl1 (COG5324), Trm5 (COG2520), TrmFO (COG1206), Dcm (COG0270), CmoB (COG0500), TrmK (COG2384), TrmN6 (COG4123), TrmR (COG4122), TrmY (COG1901), Trm1 (COG1867), Trm10 (COG2419), Tyw1 (COG0731), Tyw3 (COG1590),  (COG2117)
